Organism: Arenimonas donghaensis DSM 18148 = HO3-R19. Proteins placed by automatic annotation (unreviewed entries).

Sub-pathway: phosphatidylethanolamine from CDP-diacylglycerol
Step 2 of 2: phosphatidylserine decarboxylase (EC 4.1.1.65). Genes: psd (N788_13120, A0A087MHT0)
  a 1,2-diacyl-sn-glycero-3-phospho-L-serine + H(+) = a 1,2-diacyl-sn-glycero-3-phosphoethanolamine + CO2 [RHEA:20828]

Pathway: phosphatidylethanolamine biosynthesis (phospholipid metabolism) in Arenimonas donghaensis DSM 18148 = HO3-R19.
